A KEGG organism pathway
Organism: Candidatus Rhabdochlamydia porcellionis (Prokaryotes > Bacteria > Chlamydiota > Rhabdochlamydia)
Genes are placed on KEGG's reference pathway by orthology. The organism may not use every step.

[Reactions]
- D-Glucose 1-phosphate => dTDP-glucose. dTTP + D-Glucose 1-phosphate <=> Diphosphate + dTDP-glucose (R02328, EC 2.7.7.24). Catalysed by glucose-1-phosphate thymidylyltransferase: RHAB15C_0000921.
- dTDP-glucose => dTDP-4-oxo-6-deoxy-D-glucose. dTDP-glucose <=> dTDP-4-oxo-6-deoxy-D-glucose + H2O (R06513, EC 4.2.1.46). Catalysed by dTDP-glucose 4,6-dehydratase: RHAB15C_0001207.

[Compounds on the reference map, across all species]
D-Glucose 1-phosphate; dTDP-glucose; dTDP-4-amino-4,6-dideoxy-D-glucose; Acarbose; dTDP-4-oxo-6-deoxy-D-glucose; Validamycin A; 2-epi-5-epi-Valiolone; 2-epi-5-epi-Valiolone 7-phosphate; 5-epi-Valiolone 7-phosphate; 5-epi-Valiolone; 2-Keto-5-epi-valiolone; Valienone; Valienone 7-phosphate; Salbostatin; Cetoniacytone A; Validoxylamine A; alpha-D-Sedoheptulopyranose 7-phosphate; Acarbose 7IV-phosphate; 5-epi-Valiolol 7-phosphate; 1-epi-Valienol 7-phosphate; 1,7-Diphospho-1-epi-valienol; NDP-1-epi-valienol 7-phosphate; dTDP-acarviose-7-phosphate; 1-epi-Valienol 1-phosphate; NDP-1-epi-valienol; Salbostatin 6'-phosphate; Validamine 7-phosphate; Validone 7-phosphate; Validoxylamine A 7'-phosphate; 2-Amino-5-epi-valiolone; 2-Aminovalienone; Cetoniacytone B; Validamycin B; Valienol 1-phosphate; GDP-valienol; Valienol 7-phosphate

This pathway is Acarbose and validamycin biosynthesis - Candidatus Rhabdochlamydia porcellionis.
KEGG pathway rpor00525
Class: Metabolism > Biosynthesis of other secondary metabolites

[Related pathways]
- Pentose phosphate pathway; Amino sugar and nucleotide sugar metabolism
